Organism: Davidia involucrata
Source: MapMan bin assignment (PLAZA 5.0)

Component CAP-D2B (1):
Dinv44369

Component CAP-G2 (1):
Dinv26921

Component CAP-H2 (3):
Dinv29725 Dinv29726 Dinv44351

MapMan bin: Cell cycle organisation > mitosis and meiosis > chromatin condensation > condensin II complex
Identifier: 13.3.1.3
Parent bin: Cell cycle organisation > mitosis and meiosis > chromatin condensation
Child terms with annotated genes: Cell cycle organisation > mitosis and meiosis > chromatin condensation > condensin II complex > component CAP-D2B (1); Cell cycle organisation > mitosis and meiosis > chromatin condensation > condensin II complex > component CAP-G2 (1); Cell cycle organisation > mitosis and meiosis > chromatin condensation > condensin II complex > component CAP-H2 (3)
